A KEGG organism pathway
Organism: Horticoccus luteus (Prokaryotes > Bacteria > Verrucomicrobiota > Horticoccus)
Derived from the reference map by orthology, which does not show that the pathway is active here.

## Reactions
- Benzoyl phosphate => Benzoate. Benzoyl phosphate + H2O <=> Benzoate + Orthophosphate (R01421, EC 3.6.1.7). Catalysed by acylphosphatase: K0B96_08565.
- Vanillate => 3,4-Dihydroxybenzoate. Vanillate + Tetrahydrofolate <=> 3,4-Dihydroxybenzoate + 5-Methyltetrahydrofolate (R10136, EC 2.1.1.341). Catalysed by vanillate/3-O-methylgallate O-demethylase: K0B96_04355.
- 3-O-Methylgallate => Gallate. 3-O-Methylgallate + Tetrahydrofolate <=> Gallate + 5-Methyltetrahydrofolate (R09271, EC 2.1.1.341). Catalysed by vanillate/3-O-methylgallate O-demethylase: K0B96_04355.

This pathway is Aminobenzoate degradation - Horticoccus luteus.
KEGG pathway ole00627
Class: Metabolism > Xenobiotics biodegradation and metabolism
